Organism: Daucus carota
Source: MapMan bin assignment (PLAZA 5.0)

Genes assigned to this bin (5):
DCAR_011203, DCAR_006507, DCAR_016486, DCAR_021568, DCAR_021684

MapMan bin: Cell wall organisation > cellulose > cellulose synthase complex (CSC) > microtubule-dependent CSC insertion > regulatory protein (CMU)
Identifier: 21.1.1.4.3
Parent bin: Cell wall organisation > cellulose > cellulose synthase complex (CSC) > microtubule-dependent CSC insertion
